IMP biosynthesis via de novo pathway in [Actinomadura] parvosata subsp. kistnae

Class: Purine metabolism. Proteins placed by automatic annotation (unreviewed entries).

Sub-pathway: IMP from 5-formamido-1-(5-phospho-D-ribosyl)imidazole-4-carboxamide
Step 1 of 1: IMP cyclohydrolase (EC 3.5.4.10); phosphoribosylaminoimidazolecarboxamide formyltransferase (EC 2.1.2.3). Genes: purH (BKM31_39840, A0A1V0A975)
  IMP + H2O = 5-formamido-1-(5-phospho-D-ribosyl)imidazole-4-carboxamide [RHEA:18445]
  (6R)-10-formyltetrahydrofolate + 5-amino-1-(5-phospho-beta-D-ribosyl)imidazole-4-carboxamide = 5-formamido-1-(5-phospho-D-ribosyl)imidazole-4-carboxamide + (6S)-5,6,7,8-tetrahydrofolate [RHEA:22192]

Sub-pathway: N(1)-(5-phospho-D-ribosyl)glycinamide from 5-phospho-alpha-D-ribose 1-diphosphate
Step 1 of 2: amidophosphoribosyltransferase (EC 2.4.2.14). Genes: purF (BKM31_48605, A0A1V0ADL6)
  5-phospho-beta-D-ribosylamine + L-glutamate + diphosphate = 5-phospho-alpha-D-ribose 1-diphosphate + L-glutamine + H2O [RHEA:14905]
Step 2 of 2: phosphoribosylamine--glycine ligase (EC 6.3.4.13). Genes: purD (BKM31_44020, A0A1V0ALP4)
  5-phospho-beta-D-ribosylamine + glycine + ATP = N(1)-(5-phospho-beta-D-ribosyl)glycinamide + ADP + phosphate + H(+) [RHEA:17453]

Sub-pathway: N(2)-formyl-N(1)-(5-phospho-D-ribosyl)glycinamide from N(1)-(5-phospho-D-ribosyl)glycinamide (10-formyl THF route)
Step 1 of 1: phosphoribosylglycinamide formyltransferase 1 (EC 2.1.2.2). Genes: purN (BKM31_39845, A0A1V0A9B1)
  N(1)-(5-phospho-beta-D-ribosyl)glycinamide + (6R)-10-formyltetrahydrofolate = N(2)-formyl-N(1)-(5-phospho-beta-D-ribosyl)glycinamide + (6S)-5,6,7,8-tetrahydrofolate + H(+) [RHEA:15053]

Sub-pathway: 5-amino-1-(5-phospho-D-ribosyl)imidazole from N(2)-formyl-N(1)-(5-phospho-D-ribosyl)glycinamide
Step 1 of 2: phosphoribosylformylglycinamidine synthase (EC 6.3.5.3). Genes: purL (BKM31_48675, A0A1V0ADJ8), purS (BKM31_48690, A0A1V0ADP1)
  N(2)-formyl-N(1)-(5-phospho-beta-D-ribosyl)glycinamide + L-glutamine + ATP + H2O = 2-formamido-N(1)-(5-O-phospho-beta-D-ribosyl)acetamidine + L-glutamate + ADP + phosphate + H(+) [RHEA:17129]
Step 1 of 2: phosphoribosylformylglycinamidine synthase (EC 6.3.5.3); glutaminase (EC 3.5.1.2). Genes: purQ (BKM31_48680, A0A1V0ADK1)
  N(2)-formyl-N(1)-(5-phospho-beta-D-ribosyl)glycinamide + L-glutamine + ATP + H2O = 2-formamido-N(1)-(5-O-phospho-beta-D-ribosyl)acetamidine + L-glutamate + ADP + phosphate + H(+) [RHEA:17129]
  L-glutamine + H2O = L-glutamate + NH4(+) [RHEA:15889]
Step 2 of 2: phosphoribosylformylglycinamidine cyclo-ligase (EC 6.3.3.1). Genes: purM (BKM31_48600, A0A1V0ADL4)
  2-formamido-N(1)-(5-O-phospho-beta-D-ribosyl)acetamidine + ATP = 5-amino-1-(5-phospho-beta-D-ribosyl)imidazole + ADP + phosphate + H(+) [RHEA:23032]

Sub-pathway: 5-amino-1-(5-phospho-D-ribosyl)imidazole-4-carboxylate from 5-amino-1-(5-phospho-D-ribosyl)imidazole (N5-CAIR route)
Step 1 of 2: 5-(carboxyamino)imidazole ribonucleotide synthase (EC 6.3.4.18). Genes: purK (BKM31_39055, A0A1V0A8X3)
  5-amino-1-(5-phospho-beta-D-ribosyl)imidazole + hydrogencarbonate + ATP = 5-carboxyamino-1-(5-phospho-D-ribosyl)imidazole + ADP + phosphate + 2 H(+) [RHEA:19317]
Step 2 of 2: 5-(carboxyamino)imidazole ribonucleotide mutase (EC 5.4.99.18). Genes: purE (BKM31_39050, A0A1V0AL91)
  5-carboxyamino-1-(5-phospho-D-ribosyl)imidazole + H(+) = 5-amino-1-(5-phospho-D-ribosyl)imidazole-4-carboxylate [RHEA:13193]

Sub-pathway: 5-amino-1-(5-phospho-D-ribosyl)imidazole-4-carboxamide from 5-amino-1-(5-phospho-D-ribosyl)imidazole-4-carboxylate
Step 1 of 2: phosphoribosylaminoimidazolesuccinocarboxamide synthase (EC 6.3.2.6). Genes: purC (BKM31_44025, A0A1V0ABA5)
  5-amino-1-(5-phospho-D-ribosyl)imidazole-4-carboxylate + L-aspartate + ATP = (2S)-2-[5-amino-1-(5-phospho-beta-D-ribosyl)imidazole-4-carboxamido]succinate + ADP + phosphate + 2 H(+) [RHEA:22628]
Step 2 of 2: adenylosuccinate lyase (EC 4.3.2.2). Genes: BKM31_15775 (A0A1V0AJQ2)
  (2S)-2-[5-amino-1-(5-phospho-beta-D-ribosyl)imidazole-4-carboxamido]succinate = 5-amino-1-(5-phospho-beta-D-ribosyl)imidazole-4-carboxamide + fumarate [RHEA:23920]
  N(6)-(1,2-dicarboxyethyl)-AMP = fumarate + AMP [RHEA:16853]

Sub-pathway: formate from 10-formyl-5,6,7,8-tetrahydrofolate
Step 1 of 1: formyltetrahydrofolate deformylase (EC 3.5.1.10). Genes: purU (BKM31_56965, A0A1V0AHK6)
  (6R)-10-formyltetrahydrofolate + H2O = (6S)-5,6,7,8-tetrahydrofolate + formate + H(+) [RHEA:19833]
